Carbohydrate-active enzymes of one genome, by CAZy family (locus or protein name [GenBank protein]).
Glycoside Hydrolases (GH) in 18 proteins; GlycosylTransferases (GT) in 22 proteins; Carbohydrate Esterases (CE) in 5 proteins; Carbohydrate-Binding Modules (CBM) in 3 proteins

GH3 (1): CPTA_00329 [AIG06158.1]
GH13 (2): CPTA_00571 [AIG06400.1]; CPTA_01414 [AIG07243.1]
GH15 (1): CPTA_00436 [AIG06265.1]
GH18 (1): CPTA_00283 [AIG06112.1]
GH25 (1): CPTA_00590 [AIG06419.1]
GH32 (1): CPTA_01341 [AIG07170.1]
GH33 (1): CPTA_00924 [AIG06753.1]
GH76 (1): CPTA_00245 [AIG06074.1]
GH77 (1): CPTA_02127 [AIG07956.1]
GH183 (1): CPTA_00724 [AIG06553.1]
GHnc (4): CPTA_01143 [AIG06972.1]; CPTA_01265 [AIG07094.1]; CPTA_01231 [AIG07060.1]; CPTA_01165 [AIG06994.1]
GT2 (4): CPTA_01050 [AIG06879.1]; CPTA_00637 [AIG06466.1]; CPTA_01587 [AIG07416.1]; CPTA_00358 [AIG06187.1]
GT4 (5): CPTA_00831 [AIG06660.1]; CPTA_02003 [AIG07832.1]; CPTA_01343 [AIG07172.1]; CPTA_01758 [AIG07587.1]; CPTA_00788 [AIG06617.1]
GT20 (1): CPTA_00133 [AIG05962.1]
GT28 (1): CPTA_01979 [AIG07808.1]
GT35 (1): CPTA_01928 [AIG07757.1]
GT39 (1): CPTA_01224 [AIG07053.1]
GT51 (2): CPTA_00443 [AIG06272.1]; CPTA_00732 [AIG06561.1]
GT53 (1): CPTA_00628 [AIG06457.1]
GT81 (1): CPTA_01337 [AIG07166.1]
GT85 (1): CPTA_00629 [AIG06458.1]
GT87 (1): CPTA_00406 [AIG06235.1]
GT89 (1): CPTA_00354 [AIG06183.1]
GT119 (2): CPTA_01980 [AIG07809.1]; CPTA_00559 [AIG06388.1]
CE1 (2): CPTA_00353 [AIG06182.1]; CPTA_00351 [AIG06180.1]
CE9 (1): CPTA_00470 [AIG06299.1]
CE14 (2): CPTA_01324 [AIG07153.1]; CPTA_01277 [AIG07106.1]
CBM48+GH13 (3): CPTA_01951 [AIG07780.1]; CPTA_01256 [AIG07085.1]; CPTA_01413 [AIG07242.1]

Together, these records describe Corynebacterium pseudotuberculosis 48252.